Organism: Lachancea nothofagi CBS 11611. Proteins placed by automatic annotation (unreviewed entries).

Sub-pathway: L-kynurenine from L-tryptophan
Step 2 of 2: arylformamidase (EC 3.5.1.9). Genes: BNA7 (LANO_0D03774G, A0A1G4JFQ6)
  N-formyl-L-kynurenine + H2O = L-kynurenine + formate + H(+) [RHEA:13009]

Pathway: L-tryptophan degradation via kynurenine pathway (amino-acid degradation) in Lachancea nothofagi CBS 11611.
